N-acetylneuraminate degradation in Gordonibacter massiliensis (ex Traore et al. 2017)

Class: Amino-sugar metabolism. Proteins placed by automatic annotation (unreviewed entries).

Sub-pathway: D-fructose 6-phosphate from N-acetylneuraminate
Step 5 of 5: glucosamine-6-phosphate deaminase (EC 3.5.99.6). Genes: nagB (H7313_08630, A0A842JER1)
  alpha-D-glucosamine 6-phosphate + H2O = beta-D-fructose 6-phosphate + NH4(+) [RHEA:12172]
